Organism: Zostera marina
Source: MapMan bin assignment (PLAZA 5.0)

Genes assigned to this bin (3):
- Zosma05g21090
- Zosma01g33330
- Zosma03g23060

MapMan bin: Cell wall organisation > hemicellulose > xyloglucan > biosynthesis > 1,6-alpha-xylosyltransferase (XXT)
Identifier: 21.2.1.1.2
Parent bin: Cell wall organisation > hemicellulose > xyloglucan > biosynthesis
